Pathway: Pyrimidine metabolism - Weissella diestrammenae
KEGG pathway wdi00240
Organism: Weissella diestrammenae (Prokaryotes > Bacteria > Bacilli > Weissella)
Genes are placed on KEGG's reference pathway by orthology. The organism may not use every step.
Class: Metabolism > Nucleotide metabolism

[Pyrimidine deoxyribonucleotide biosynthesis, UDP => dTTP (module M00938, complete in this genome)]
1. UDP => dUDP. dUDP + Thioredoxin disulfide + H2O <=> Thioredoxin + UDP (R02018, EC 1.17.4.1). Catalysed by ribonucleoside-diphosphate reductase alpha chain: nrdE (H9L19_01160); ribonucleoside-diphosphate reductase beta chain: nrdF (H9L19_01155).
2. dUDP <=> dUTP. ATP + dUDP <=> ADP + dUTP (R02331, EC 2.7.4.6). Catalysed by nucleoside-diphosphate kinase: ndk (H9L19_00225).
3. dUTP => dUMP. dUTP + H2O <=> dUMP + Diphosphate (R02100, EC 3.6.1.23). Catalysed by dUTP diphosphatase: H9L19_04880.
4. dUMP => dTMP. dUMP + 5,10-Methylenetetrahydrofolate <=> Dihydrofolate + dTMP (R02101, EC 2.1.1.45). Catalysed by thymidylate synthase: H9L19_03770.
5. dTMP => dTDP. ATP + dTMP <=> ADP + dTDP (R02094, EC 2.7.4.9). Catalysed by dTMP kinase: H9L19_04315.
6. dTDP <=> dTTP. ATP + dTDP <=> ADP + dTTP (R02093, EC 2.7.4.6). Catalysed by nucleoside-diphosphate kinase: ndk.

[Deoxyribonucleotide biosynthesis, ADP/GDP/CDP/UDP => dATP/dGTP/dCTP/dUTP (module M00053, complete in this genome)]
1. ADP => dADP. dADP + Thioredoxin disulfide + H2O <=> Thioredoxin + ADP (R02017, EC 1.17.4.1). Catalysed by ribonucleoside-diphosphate reductase alpha chain: nrdE; ribonucleoside-diphosphate reductase beta chain: nrdF.
2. dADP => dATP. ATP + dADP <=> ADP + dATP (R01137, EC 2.7.4.6). Catalysed by nucleoside-diphosphate kinase: ndk.
3. New starting compound: GDP => dGDP. dGDP + Thioredoxin disulfide + H2O <=> GDP + Thioredoxin (R02019, EC 1.17.4.1). Catalysed by ribonucleoside-diphosphate reductase alpha chain: nrdE; ribonucleoside-diphosphate reductase beta chain: nrdF.
4. dGDP => dGTP. ATP + dGDP <=> ADP + dGTP (R01857, EC 2.7.4.6). Catalysed by nucleoside-diphosphate kinase: ndk.
5. New starting compound: CDP => dCDP. dCDP + Thioredoxin disulfide + H2O <=> Thioredoxin + CDP (R02024, EC 1.17.4.1). Catalysed by ribonucleoside-diphosphate reductase alpha chain: nrdE; ribonucleoside-diphosphate reductase beta chain: nrdF.
6. dCDP <=> dCTP. ATP + dCDP <=> ADP + dCTP (R02326, EC 2.7.4.6). Catalysed by nucleoside-diphosphate kinase: ndk.
7. New starting compound: UDP => dUDP. Reaction R02018 (nrdE, nrdF), as in step 1 of module M00938.
8. dUDP <=> dUTP. Reaction R02331 (ndk), as in step 2 of module M00938.

[De novo pyrimidine biosynthesis, glutamine (+ PRPP) => UMP (module M00051, partly present)]
1. L-Glutamine => Carbamoyl phosphate. 2 ATP + L-Glutamine + HCO3- + H2O <=> 2 ADP + Orthophosphate + L-Glutamate + Carbamoyl phosphate (R00575, EC 6.3.5.5). Catalysed by carbamoyl-phosphate synthase large subunit: carB (H9L19_05420), H9L19_06585; carbamoyl-phosphate synthase small subunit: H9L19_05415, H9L19_06580.
2. Carbamoyl phosphate => N-Carbamoyl-L-aspartate. Carbamoyl phosphate + L-Aspartate <=> Orthophosphate + N-Carbamoyl-L-aspartate (R01397, EC 2.1.3.2). Catalysed by aspartate carbamoyltransferase catalytic subunit: H9L19_05405.
3. N-Carbamoyl-L-aspartate <=> (S)-Dihydroorotate. (S)-Dihydroorotate + H2O <=> N-Carbamoyl-L-aspartate (R01993, EC 3.5.2.3). Catalysed by dihydroorotase: H9L19_05410.
4. (S)-Dihydroorotate <=> Orotate. (S)-Dihydroorotate + Fumarate <=> Orotate + Succinate (R01867, EC 1.3.98.1). Catalysed by dihydroorotate dehydrogenase (fumarate): H9L19_08060. Alternatively: (S)-Dihydroorotate + NAD+ <=> Orotate + H+ + NADH (R01869, EC 1.3.1.14). Catalysed by dihydroorotate dehydrogenase (NAD+) catalytic subunit: H9L19_05425.
5. Orotate + 5-Phospho-alpha-D-ribose 1-diphosphate <=> Orotidine 5'-phosphate. Orotidine 5'-phosphate + Diphosphate <=> Orotate + 5-Phospho-alpha-D-ribose 1-diphosphate (R01870, EC 2.4.2.10). Catalysed by orotate phosphoribosyltransferase: H9L19_05435.
6. Orotidine 5'-phosphate => UMP. Orotidine 5'-phosphate <=> UMP + CO2 (R00965, EC 4.1.1.23). Catalysed by orotidine-5'-phosphate decarboxylase: pyrF (H9L19_05430).

[Pyrimidine ribonucleotide biosynthesis, UMP => UDP/UTP,CDP/CTP (module M00052, partly present)]
1. UMP <=> UDP. ATP + UMP <=> ADP + UDP (R00158, EC 2.7.4.22). Catalysed by uridylate kinase: H9L19_00705.
2. UDP <=> UTP. ATP + UDP <=> ADP + UTP (R00156, EC 2.7.4.6). Catalysed by nucleoside-diphosphate kinase: ndk.
3. UTP => CTP. Reaction R00571 or R00573. No gene is listed for this step.
4. CTP <=> CDP. ATP + CDP <=> ADP + CTP (R00570, EC 2.7.4.6). Catalysed by nucleoside-diphosphate kinase: ndk.

[Further reactions]
Uracil => UMP. UMP + Diphosphate <=> Uracil + 5-Phospho-alpha-D-ribose 1-diphosphate (R00966, EC 2.4.2.9). Catalysed by uracil phosphoribosyltransferase: upp (H9L19_02940); pyrimidine operon attenuation protein / uracil phosphoribosyltransferase: pyrR (H9L19_06575).
UMP => Uridine. UMP + H2O <=> Uridine + Orthophosphate (R00963, EC 3.1.3.5). Catalysed by 5'-nucleotidase: H9L19_00190.
Uridine => UMP. ATP + Uridine <=> ADP + UMP (R00964, EC 2.7.1.48). Catalysed by uridine kinase: udk (H9L19_00310).
Uridine => UMP. UTP + Uridine <=> UDP + UMP (R00967). Catalysed by uridine kinase: udk.
Uridine => UMP. GTP + Uridine <=> GDP + UMP (R00968, EC 2.7.1.48). Catalysed by uridine kinase: udk.
Uridine => UMP. ITP + Uridine <=> IDP + UMP (R00970). Catalysed by uridine kinase: udk.
Uridine => UMP. dGTP + Uridine <=> dGDP + UMP (R01880). Catalysed by uridine kinase: udk.
Uridine => UMP. dTTP + Uridine <=> dTDP + UMP (R02097). Catalysed by uridine kinase: udk.
Uridine => UMP. dCTP + Uridine <=> dCDP + UMP (R02327). Catalysed by uridine kinase: udk.
Uridine => UMP. dUTP + Uridine <=> dUDP + UMP (R02332). Catalysed by uridine kinase: udk.
dUMP => dUDP. ATP + dUMP <=> ADP + dUDP (R02098, EC 2.7.4.9). Catalysed by dTMP kinase: H9L19_04315.
dUMP => Deoxyuridine. dUMP + H2O <=> Deoxyuridine + Orthophosphate (R02102, EC 3.1.3.5). Catalysed by 5'-nucleotidase: H9L19_00190.
Deoxyuridine => dUMP. ATP + Deoxyuridine <=> ADP + dUMP (R02099, EC 2.7.1.21). Catalysed by thymidine kinase: H9L19_02965.
dTMP => Thymidine. dTMP + H2O <=> Thymidine + Orthophosphate (R01569, EC 3.1.3.5). Catalysed by 5'-nucleotidase: H9L19_00190.
Thymidine => dTMP. ATP + Thymidine <=> ADP + dTMP (R01567, EC 2.7.1.21). Catalysed by thymidine kinase: H9L19_02965.
UTP => dUTP. UTP + Formate <=> dUTP + CO2 + H2O (R11635, EC 1.1.98.6). Catalysed by ribonucleoside-triphosphate reductase (formate): nrdD (H9L19_00650).
Cytosine => Uracil. Cytosine + H2O <=> Uracil + Ammonia (R00974, EC 3.5.4.1). Catalysed by cytosine/creatinine deaminase: codA (H9L19_01965).
Cytidine => CMP. ATP + Cytidine <=> ADP + CMP (R00513, EC 2.7.1.48). Catalysed by uridine kinase: udk.
CMP => Cytidine. CMP + H2O <=> Cytidine + Orthophosphate (R00511, EC 3.1.3.5). Catalysed by 5'-nucleotidase: H9L19_00190.
Cytidine => CMP. UTP + Cytidine <=> UDP + CMP (R00516). Catalysed by uridine kinase: udk.
CMP <=> CDP. ATP + CMP <=> ADP + CDP (R00512, EC 2.7.4.25). Catalysed by CMP/dCMP kinase: H9L19_00530.
dCMP => dUMP. dCMP + H2O <=> dUMP + Ammonia (R01663, EC 3.5.4.12). Catalysed by dCMP deaminase: H9L19_03765.
dCMP => Deoxycytidine. dCMP + H2O <=> Deoxycytidine + Orthophosphate (R01664, EC 3.1.3.5). Catalysed by 5'-nucleotidase: H9L19_00190.
dCMP <=> dCDP. ATP + dCMP <=> ADP + dCDP (R01665, EC 2.7.4.25). Catalysed by CMP/dCMP kinase: H9L19_00530.
2'-Deoxy-5-hydroxymethylcytidine-5'-diphosphate => 2'-Deoxy-5-hydroxymethylcytidine-5'-triphosphate. 2'-Deoxy-5-hydroxymethylcytidine-5'-diphosphate + ATP <=> 2'-Deoxy-5-hydroxymethylcytidine-5'-triphosphate + ADP (R00139, EC 2.7.4.6). Catalysed by nucleoside-diphosphate kinase: ndk.
Cytidine => CMP. GTP + Cytidine <=> GDP + CMP (R00517, EC 2.7.1.48). Catalysed by uridine kinase: udk.
Cytidine => CMP. dATP + Cytidine <=> dADP + CMP (R01548). Catalysed by uridine kinase: udk.
Cytidine => CMP. dGTP + Cytidine <=> dGDP + CMP (R02091). Catalysed by uridine kinase: udk.
Cytidine => CMP. dCTP + Cytidine <=> dCDP + CMP (R02371). Catalysed by uridine kinase: udk.
Cytidine => CMP. dUTP + Cytidine <=> dUDP + CMP (R02372). Catalysed by uridine kinase: udk.
CTP => dCTP. CTP + Formate <=> dCTP + CO2 + H2O (R11636, EC 1.1.98.6). Catalysed by ribonucleoside-triphosphate reductase (formate): nrdD.
5-Methylcytosine => Thymine. 5-Methylcytosine + H2O <=> Thymine + Ammonia (R01411, EC 3.5.4.1). Catalysed by cytosine/creatinine deaminase: codA.
2',3'-Cyclic UMP => 3'-UMP. 2',3'-Cyclic UMP + H2O <=> 3'-UMP (R03538, EC 3.1.4.16). Catalysed by 2',3'-cyclic-nucleotide 2'-phosphodiesterase / 3'-nucleotidase: H9L19_02330.
3'-UMP => Uridine. 3'-UMP + H2O <=> Uridine + Orthophosphate (R01877, EC 3.1.3.6). Catalysed by 2',3'-cyclic-nucleotide 2'-phosphodiesterase / 3'-nucleotidase: H9L19_02330.
2',3'-Cyclic CMP => 3'-CMP. 2',3'-Cyclic CMP + H2O <=> 3'-CMP (R03929, EC 3.1.4.16). Catalysed by 2',3'-cyclic-nucleotide 2'-phosphodiesterase / 3'-nucleotidase: H9L19_02330.
3'-CMP => Cytidine. 3'-CMP + H2O <=> Cytidine + Orthophosphate (R02370, EC 3.1.3.6). Catalysed by 2',3'-cyclic-nucleotide 2'-phosphodiesterase / 3'-nucleotidase: H9L19_02330.

[Modules complete in this genome]
Deoxyribonucleotide biosynthesis, ADP/GDP/CDP/UDP => dATP/dGTP/dCTP/dUTP (M00053)
Pyrimidine deoxyribonucleotide biosynthesis, UDP => dTTP (M00938)
